Methionine and cysteine metabolism in Vallitalea guaymasensis L81
Subsystem of AGORA2 Vallitalea guaymasensis L81, a genome-scale metabolic model of Vallitalea guaymasensis L81, version 2.01. It holds 15 reactions and 15 genes.

reaction | equation | compartment | EC | gene rule | PMID
AHCYSNS_r: S-adenosylhomocysteine nucleosidase reversible | S-Adenosyl-L-homocysteine + H2O <=> Adenine + S-Ribosyl-L-homocysteine | cytosol | 3.2.2.9 | VguL81_RS09995 and VguL81_RS09995 | -
RHC: ribosylhomocysteinase | H2O + S-Ribosyl-L-homocysteine => L-homocysteine + D-ribose | cytosol | 4.4.1.21 | - | -
AHSERL3: O-Acetyl-L-homoserine acetate-lyase | O-Acetyl-L-homoserine + Reduced thioredoxin + thiosulfate(2-) <=> Acetate + H+ + L-homocysteine + Sulfite + Oxidized thioredoxin | cytosol | 2.5.1.49 | VguL81_RS10460 | -
CYSS3r: cysteine synthase (Thiosulfate) | O-Acetyl-L-serine + Reduced thioredoxin + thiosulfate(2-) <=> Acetate + L-cysteine + H+ + Sulfite + Oxidized thioredoxin | cytosol | 2.5.1.47 | VguL81_RS21185 or VguL81_RS27480 | -
CYSDS: Cysteine Desulfhydrase | L-cysteine + H2O => Hydrogen sulfide + Ammonium + Pyruvate | cytosol | 4.4.1.1 | VguL81_RS21565 or VguL81_RS06930 | -
AHSERL2: O-acetylhomoserine (thiol)-lyase | O-Acetyl-L-homoserine + Hydrogen sulfide => Acetate + H+ + L-homocysteine | cytosol | 2.5.1.49 | VguL81_RS10460 | -
METSr: 5-MethyltetrahydrofolateL-homocysteine S-methyltransferase | 5-Methyltetrahydrofolate + L-homocysteine <=> H+ + L-methionine + 5,6,7,8-Tetrahydrofolate | cytosol | 2.1.1.13 | VguL81_RS05095 or VguL81_RS01780 or VguL81_RS05100 | -
METAT: Methionine Adenosyltransferase | ATP + H2O + L-methionine => S-Adenosyl-L-methionine + phosphate + Diphosphate | cytosol | 2.5.1.6 | VguL81_RS08530 | -
METSOXR1r: L-methionine-S-oxide reductase, reversible | L-Methionine Sulfoxide + Reduced thioredoxin <=> H2O + L-methionine + Oxidized thioredoxin | cytosol | 1.8.4.13, 1.8.4.14 | VguL81_RS06860 | -
CYSS: cysteine synthase | O-Acetyl-L-serine + Hydrogen sulfide => Acetate + L-cysteine + H+ | cytosol | 2.5.1.47 | VguL81_RS27480 or VguL81_RS21185 | -
SHSL2: O-succinylhomoserine lyase (H2S), irreversible | Hydrogen sulfide + O-Succinyl-L-homoserine => H+ + L-homocysteine + Succinate | cytosol | 4.2.99.9 | VguL81_RS10460 | -
CYSTL: cystathionine b-lyase | L-cystathionine + H2O => L-homocysteine + Ammonium + Pyruvate | cytosol | 4.4.1.8 | VguL81_RS06930 or VguL81_RS21565 | -
HSST: homoserine O-succinyltransferase | L-homoserine + Succinyl-CoA => CoA + O-Succinyl-L-homoserine | cytosol | 2.3.1.46 | VguL81_RS24600 | -
SERATi: Serine acetyltransferase (EC 2.3.1.30) | Acetyl-CoA + L-serine => O-Acetyl-L-serine + CoA | cytosol | 2.3.1.30 | VguL81_RS19020 | -
r0060: L-Serine Ammonia-Lyase Ec:4.3.1.17 | L-serine => Ammonium + Pyruvate | cytosol | 4.3.1.17 | VguL81_RS10795 and VguL81_RS10790 | -

Genes: VguL81_RS09995, VguL81_RS10460, VguL81_RS21565, VguL81_RS06930, VguL81_RS27480, VguL81_RS21185, VguL81_RS24600, VguL81_RS08530, VguL81_RS06860, VguL81_RS05095, VguL81_RS01780, VguL81_RS05100, VguL81_RS19020, VguL81_RS10795, VguL81_RS10790